A KEGG organism pathway
Organism: Thermus antranikianii (Prokaryotes > Bacteria > Deinococcota > Thermus)
Genes are placed on KEGG's reference pathway by orthology. The organism may not use every step.

Reaction sequence 1 (genes listed for only part of it)
1) GTP => Formamidopyrimidine nucleoside triphosphate. GTP + H2O <=> Formamidopyrimidine nucleoside triphosphate (R00428, EC 3.5.4.16). Catalysed by GTP cyclohydrolase IA: folE (KNN15_03600).
2) Formamidopyrimidine nucleoside triphosphate => 2,5-Diaminopyrimidine nucleoside triphosphate. Formamidopyrimidine nucleoside triphosphate + H2O <=> 2,5-Diaminopyrimidine nucleoside triphosphate + Formate (R05046, EC 3.5.4.16). Catalysed by GTP cyclohydrolase IA: folE.
3) 2,5-Diaminopyrimidine nucleoside triphosphate <=> 2,5-Diamino-6-(5'-triphosphoryl-3',4'-trihydroxy-2'-oxopentyl)-amino-4-oxopyrimidine (R05048, EC 3.5.4.16). Catalysed by GTP cyclohydrolase IA: folE.
4) 2,5-Diamino-6-(5'-triphosphoryl-3',4'-trihydroxy-2'-oxopentyl)-amino-4-oxopyrimidine => 7,8-Dihydroneopterin 3'-triphosphate. 7,8-Dihydroneopterin 3'-triphosphate + H2O <=> 2,5-Diamino-6-(5'-triphosphoryl-3',4'-trihydroxy-2'-oxopentyl)-amino-4-oxopyrimidine (R04639, EC 3.5.4.16). Catalysed by GTP cyclohydrolase IA: folE.
5) 7,8-Dihydroneopterin 3'-triphosphate => Dihydroneopterin phosphate. 7,8-Dihydroneopterin 3'-triphosphate + H2O <=> Dihydroneopterin phosphate + Diphosphate (R04638, EC 3.6.1.67). Catalysed by dihydroneopterin triphosphate diphosphatase: KNN15_08435.
6) Dihydroneopterin phosphate => 7,8-Dihydroneopterin. Reaction R04621. No gene is listed for this step.
- Alternative to steps 5-6: 7,8-Dihydroneopterin 3'-triphosphate => 7,8-Dihydroneopterin. 7,8-Dihydroneopterin 3'-triphosphate + 3 H2O <=> 7,8-Dihydroneopterin + 3 Orthophosphate (R04620, EC 3.1.3.1). Catalysed by alkaline phosphatase: KNN15_10970.
7) 7,8-Dihydroneopterin => 6-(Hydroxymethyl)-7,8-dihydropterin. 7,8-Dihydroneopterin <=> Glycolaldehyde + 6-(Hydroxymethyl)-7,8-dihydropterin (R03504, EC 4.1.2.25). Catalysed by 7,8-dihydroneopterin aldolase/epimerase/oxygenase: folB (KNN15_04180).
8) 6-(Hydroxymethyl)-7,8-dihydropterin => 6-Hydroxymethyl-7,8-dihydropterin diphosphate. ATP + 6-(Hydroxymethyl)-7,8-dihydropterin <=> AMP + 6-Hydroxymethyl-7,8-dihydropterin diphosphate (R03503, EC 2.7.6.3). Catalysed by 2-amino-4-hydroxy-6-hydroxymethyldihydropteridine diphosphokinase: folK (KNN15_06015).
9) From the product of step 7: 6-(Hydroxymethyl)-7,8-dihydropterin => Dihydropteroate. 6-(Hydroxymethyl)-7,8-dihydropterin + 4-Aminobenzoate <=> Dihydropteroate + H2O (R03066, EC 2.5.1.15). Catalysed by dihydropteroate synthase: folP (KNN15_04185).
10) From the product of step 8: 6-Hydroxymethyl-7,8-dihydropterin diphosphate => Dihydropteroate. 6-Hydroxymethyl-7,8-dihydropterin diphosphate + 4-Aminobenzoate <=> Diphosphate + Dihydropteroate (R03067, EC 2.5.1.15). Catalysed by dihydropteroate synthase: folP.
11) Dihydropteroate => Dihydrofolate. ATP + Dihydropteroate + L-Glutamate <=> ADP + Orthophosphate + Dihydrofolate (R02237, EC 6.3.2.12, 6.3.2.17). Catalysed by dihydrofolate synthase / folylpolyglutamate synthase: KNN15_04750, KNN15_07130.
12) Dihydrofolate <=> Tetrahydrofolate. Reaction R00936 or R00939. No gene is listed for this step.

Reaction sequence 2 (genes listed for only part of it)
1) GTP => (8S)-3',8-Cyclo-7,8-dihydroguanosine 5'-triphosphate. GTP + S-Adenosyl-L-methionine + Reduced acceptor <=> (8S)-3',8-Cyclo-7,8-dihydroguanosine 5'-triphosphate + 5'-Deoxyadenosine + L-Methionine + Acceptor (R09394, EC 4.1.99.22). Catalysed by GTP 3',8-cyclase: moaA (KNN15_06560).
2) (8S)-3',8-Cyclo-7,8-dihydroguanosine 5'-triphosphate => Precursor Z. (8S)-3',8-Cyclo-7,8-dihydroguanosine 5'-triphosphate + H2O <=> Precursor Z + Diphosphate (R11372, EC 4.6.1.17). Catalysed by cyclic pyranopterin monophosphate synthase: moaC (KNN15_04210).
3) Precursor Z => Molybdopterin. Precursor Z + 2 Thiocarboxy-[sulfur-carrier protein] <=> Molybdopterin + 2 Sulfur-carrier protein (R09395, EC 2.8.1.12). Catalysed by MoaE-MoaD fusion protein: KNN15_03910.
4) Molybdopterin => Adenylated molybdopterin. Reaction R09726. No gene is listed for this step.
5) Adenylated molybdopterin => Molybdoenzyme molybdenum cofactor. Adenylated molybdopterin + Molybdate <=> Molybdoenzyme molybdenum cofactor + AMP + H2O (R09735, EC 2.10.1.1). Catalysed by molybdopterin molybdotransferase: KNN15_01585.

Further reactions
- GTP => 2,5-Diamino-6-(5-phospho-D-ribosylamino)pyrimidin-4(3H)-one. GTP + 4 H2O <=> Formate + 2,5-Diamino-6-(5-phospho-D-ribosylamino)pyrimidin-4(3H)-one + 2 Orthophosphate (R00425, EC 3.5.4.25). Catalysed by 3,4-dihydroxy 2-butanone 4-phosphate synthase / GTP cyclohydrolase II: KNN15_09630.
- 7-Carboxy-7-carbaguanine => 7-Cyano-7-carbaguanine. 2 ATP + Ammonia + 7-Carboxy-7-carbaguanine <=> 2 AMP + 2 Diphosphate + 7-Cyano-7-carbaguanine (R09978, EC 6.3.4.20). Catalysed by 7-cyano-7-deazaguanine synthase: KNN15_06450.
- 7,8-Dihydroneopterin => 7,8-Dihydroxanthopterin. 7,8-Dihydroneopterin + Oxygen <=> 7,8-Dihydroxanthopterin + Formate + Glycolaldehyde (R11037, EC 1.13.11.81). Catalysed by 7,8-dihydroneopterin aldolase/epimerase/oxygenase: folB.
- 7,8-Dihydroneopterin <=> 7,8-Dihydromonapterin (R11073, EC 5.1.99.8). Catalysed by 7,8-dihydroneopterin aldolase/epimerase/oxygenase: folB.
- Tetrahydrofolate <=> THF-L-glutamate. ATP + Tetrahydrofolate + L-Glutamate <=> ADP + Orthophosphate + THF-L-glutamate (R00942, EC 6.3.2.17). Catalysed by dihydrofolate synthase / folylpolyglutamate synthase: KNN15_04750, KNN15_07130.
- 4a-Hydroxytetrahydrobiopterin => Dihydrobiopterin. 4a-Hydroxytetrahydrobiopterin <=> Dihydrobiopterin + H2O (R04734, EC 4.2.1.96). Catalysed by 4a-hydroxytetrahydrobiopterin dehydratase: KNN15_06390.
- Molybdoenzyme molybdenum cofactor => Guanylyl molybdenum cofactor. Molybdoenzyme molybdenum cofactor + GTP <=> Guanylyl molybdenum cofactor + Diphosphate (R11581, EC 2.7.7.77). Catalysed by molybdenum cofactor guanylyltransferase: KNN15_00775.
- THF-polyglutamate <=> THF-polyglutamate. ATP + THF-polyglutamate(n) + L-Glutamate <=> ADP + Orthophosphate + THF-polyglutamate(n+1) (R04241, EC 6.3.2.17). Catalysed by dihydrofolate synthase / folylpolyglutamate synthase: KNN15_04750, KNN15_07130.

The pathway described above: Folate biosynthesis - Thermus antranikianii
KEGG pathway tant00790
Class: Metabolism > Metabolism of cofactors and vitamins
